Phytohormone action > auxin > conjugation and degradation
Chenopodium quinoa, MapMan bin assignment (PLAZA 5.0)

Identifier: 11.2.3
Parent bin: Phytohormone action > auxin
Child terms with annotated genes: Phytohormone action > auxin > conjugation and degradation > indole-3-acetic acid-amido synthetase (6); Phytohormone action > auxin > conjugation and degradation > indole-3-acetic acid carboxyl methyltransferase (MES17) (5); Phytohormone action > auxin > conjugation and degradation > SAM dependent carboxyl methyltransferase (IAMT1) (2); Phytohormone action > auxin > conjugation and degradation > indole-3-acetic acid dioxygenase (6)

Phytohormone action > auxin > conjugation and degradation > indole-3-acetic acid-amido synthetase (6):
- AUR62038264
- LOC110682368 (probable indole-3-acetic acid-amido synthetase GH3.1)
- AUR62038263
- LOC110705226 (probable indole-3-acetic acid-amido synthetase GH3.1)
- AUR62010333
- LOC110684375 (indole-3-acetic acid-amido synthetase GH3.5-like)

Phytohormone action > auxin > conjugation and degradation > indole-3-acetic acid carboxyl methyltransferase (MES17) (5):
- LOC110704436 (methylesterase 17-like)
- AUR62024953
- AUR62024954
- AUR62024951
- LOC110704437 (methylesterase 17-like)

Phytohormone action > auxin > conjugation and degradation > SAM dependent carboxyl methyltransferase (IAMT1) (2):
- AUR62015885
- LOC110720881 (indole-3-acetate O-methyltransferase 1-like)

Phytohormone action > auxin > conjugation and degradation > indole-3-acetic acid dioxygenase (6):
AUR62029522, LOC110703177, LOC110724207, LOC110724214, LOC110724224, LOC110724233
